# Cadherin signaling - Schistocerca gregaria (desert locust)
KEGG pathway sgre04519
Organism: Schistocerca gregaria (desert locust) (Eukaryotes > Animals > Insects > other Insecta)
Derived from the reference map by orthology, which does not show that the pathway is active here.

[Interactions and regulation (reference wiring, genes placed by orthology)]
* The complex of Abi + HSPC300 + Hem + Sra-1 activates Arpc5 group (Arpc5, Arpc3A, Arpc1, 126315285 [ARPC1A_B]).
* Arpc5 group activates 126266849 [ACTB_G1] group (126266849 [ACTB_G1], 126278181 [ACTB_G1], 126299291 [ACTB_G1], 126304689 [ACTB_G1], 126335056 [ACTB_G1]).
* Wnt6 group (Wnt6, Wnt2, 126299030 [WNT16], 126273248 [WNT4], 126336842 [WNT4], 126336661 [WNT1], 126272703 [WNT5], 126335695 [WNT10]) activates the complex of arr + fz/126355669 [FZD5_8].
* The complex of arr + fz/126355669 [FZD5_8] activates dsh.
* dsh inhibits sgg.
* p120ctn activates Vav.
* Vav activates Cdc42 and Mtl group (Mtl, Rac1, RhoL, 126304652 [RAC1], 126315223 [RAC1], 126326530 [RAC1]).
* arm indirectly activates arm.
* arm dissociates from alpha-Cat.
* arm activates nej.
* sgg inhibits arm by phosphorylation.
* 126266638 [LATS1_2] inhibits scalloped by phosphorylation.
* p120ctn activates RhoGAPp190.
* arm binds alpha-Cat.
* alpha-Cat binds 126266849 [ACTB_G1] group and pyd/Vinc/Actn.
* alpha-Cat activates Mer.
* pyd/Vinc/Actn binds 126266849 [ACTB_G1] group.
* Mer activates hpo.
* hpo activates 126266638 [LATS1_2] by phosphorylation.
* Tao activates lic by phosphorylation.
* lic activates p38b by phosphorylation.
* p38b activates Tao.
* Egfr indirectly activates 126297407 [RRAS2]/126354027 [MRAS]/126281415 [KRAS].
* Dsor1 activates rl by phosphorylation.
* The complex of Abi + HSPC300 + Hem + Sra-1 activates Arpc5 group.
* 126266849 [ACTB_G1] group indirectly activates Lcch3/126355278 [GABRA].
* Sur-8 activates 126297407 [RRAS2]/126354027 [MRAS]/126281415 [KRAS].
* Cad99C binds the complex of Tmhs + Cib2.
* Wnt6 group activates the complex of arr + fz/126355669 [FZD5_8].
* The complex of arr + fz/126355669 [FZD5_8] indirectly activates arm.
* arm activates nej.
* ds binds ft.
* stan binds the complex of stan + Vang.
* kug binds Abi group (Abi, Hem, Sra-1, HSPC300).
* Vang activates 126273435 [PRICKLE].
* 126272703 [WNT5] activates the complex of stan + fz/126355669 [FZD5_8].
* The complex of stan + fz/126355669 [FZD5_8] activates dsh.
* dsh activates DAAM.
* dsh indirectly activates Mtl group.
* Mtl group indirectly activates bsk.

[Genes]
* 126273248: protein Wnt-1-like [K00408]
* 126336842: protein Wnt-4-like isoform X1 [K00408]
* 126272703: wingless-type MMTV integration site family, member 5 [K00444]
* Wnt6 (126336660): wingless-type MMTV integration site family, member 6 [K00445]
* Wnt2 (126272956): wingless-type MMTV integration site family, member 7 [K00572]
* 126335695: wingless-type MMTV integration site family, member 10 [K01357]
* 126299030: wingless-type MMTV integration site family, member 16 [K01558]
* arm (126339094): catenin beta 1 [K02105]
* dsh (126297704): LOW QUALITY PROTEIN: segment polarity protein dishevelled homolog DVL-3 [K02353]
* 126355669: frizzled 5/8 [K02375]
* fz (126272440): frizzled 1/7 [K02432]
* arr (126355002): low density lipoprotein receptor-related protein 5/6 [K03068]
* sgg (126292194): glycogen synthase kinase-3 beta isoform X1 [K03083; EC 2.7.11.26]
* 126336661: wingless-type MMTV integration site family, member 1 [K03209]
* Egfr (126268110): epidermal growth factor receptor isoform X1 [K04361; EC 2.7.10.1]
* Cad96Ca (126278525): tyrosine kinase receptor Cad96Ca [K04362; EC 2.7.10.1]
* Dsor1 (126281223): dual specificity mitogen-activated protein kinase kinase dSOR1 isoform X1 [K04368; EC 2.7.12.2]
* rl (126282363): mitogen-activated protein kinase 1 [K04371; EC 2.7.11.24]
* Mtl (126276397): ras-related C3 botulinum toxin substrate 1 [K04392]
* 126304652: rho-related protein racB-like [K04392]
* 126315223: ras-related C3 botulinum toxin substrate 1-like [K04392]
* 126326530: ras-related C3 botulinum toxin substrate 1-like [K04392]
* Rac1 (126334743): ras-related protein Rac1 [K04392]
* RhoL (126337029): ras-like GTP-binding protein RhoL isoform X1 [K04392]
* Cdc42 (126295392): cdc42 homolog [K04393]
* hpo (126352059): serine/threonine kinase 3 [K04412]
* Tao (126285303): serine\/threonine-protein kinase Tao isoform X1 [K04429; EC 2.7.11.1]
* lic (126334719): dual specificity mitogen-activated protein kinase kinase 6 isoform X1 [K04432; EC 2.7.12.2]
* bsk (126336637): stress-activated protein kinase JNK isoform X1 [K04440; EC 2.7.11.24]
* p38b (126365804): mitogen-activated protein kinase p38b isoform X1 [K04441; EC 2.7.11.24]
* nej (126356233): CREB-binding protein isoform X1 [K04498; EC 2.3.1.48]
* Psn (126359950): presenilin-1 isoform X1 [K04505; EC 3.4.23.-]
* Vang (126298449): vang-like [K04510]
* 126273435: prickle [K04511]
* DAAM (126291933): dishevelled associated activator of morphogenesis [K04512]
* stan (126274083): cadherin EGF LAG seven-pass G-type receptor 1 [K04600]
* 126344332: tyrosine-protein kinase Dnt-like isoform X1 [K05128; EC 2.7.10.1]
* 126344554: tyrosine-protein kinase Dnt-like [K05128; EC 2.7.10.1]
* 126355278: gamma-aminobutyric acid receptor alpha-like [K05175]
* Lcch3 (126354266): gamma-aminobutyric acid receptor subunit beta-like isoform X1 [K05181]
* alpha-Cat (126365916): catenin alpha [K05691]
* 126266849: actin, muscle [K05692]
* 126278181: actin, cytoplasmic type 5-like [K05692]
* 126299291: actin, muscle [K05692]
* 126304689: actin, plasmodial isoform-like [K05692]
* 126335056: actin, cytoplasmic A3a [K05692]
* Actn (126291620): actinin alpha 1/4 [K05699]
* Vinc (126299339): vinculin [K05700]
* pyd (126320910): tight junction protein 1 [K05701]
* Fak (126279066): focal adhesion kinase 1 isoform X1 [K05725; EC 2.7.10.2]
* Vav (126299174): guanine nucleotide exchange factor VAV [K05730]
* RhoGAPp190 (126297586): glucocorticoid receptor DNA-binding factor 1 [K05732]
* Sra-1 (126281181): cytoplasmic FMR1 interacting protein [K05749]
* Hem (126297787): NCK-associated protein 1 [K05750]
* Abi (126266640): abl interactor 2 [K05751]
* HSPC300 (126271877): chromosome 3 open reading frame 10 [K05752]
* Arpc5 (126273070): actin related protein 2/3 complex, subunit 5 [K05754]
* Arpc3A (126284074): actin related protein 2/3 complex, subunit 3 [K05756]
* 126315285: actin-related protein 2/3 complex subunit 1-like [K05757]
* Arpc1 (126354041): actin-related protein 2/3 complex subunit 1A-B [K05757]
* pen-2 (126284761): gamma-secretase subunit pen-2 isoform X1 [K06170]
* aph-1 (126355062): gamma-secretase subunit Aph-1 [K06172]
* 126283949: serine\/threonine-protein phosphatase alpha-2 isoform [K06269; EC 3.1.3.16]
* 126284214: serine\/threonine-protein phosphatase PP1-gamma catalytic subunit-like [K06269; EC 3.1.3.16]
* 126292261: serine\/threonine-protein phosphatase PP1-beta catalytic subunit [K06269; EC 3.1.3.16]
* 126318687: serine\/threonine-protein phosphatase alpha-2 isoform-like [K06269; EC 3.1.3.16]
* 126355005: serine\/threonine-protein phosphatase PP1-alpha-like [K06269; EC 3.1.3.16]
* 126293282: LOW QUALITY PROTEIN: disintegrin and metalloproteinase domain-containing protein 10-like [K06704; EC 3.4.24.81]
* 126293640: uncharacterized protein LOC126293640 [K06704; EC 3.4.24.81]
* 126281415: GTPase HRas-like [K07827]
* 126297407: Ras-related protein R-Ras2 [K07830]
* 126354027: Ras-related protein M-Ras [K07831]
* 126266638: serine\/threonine-protein kinase Warts-like [K08791; EC 2.7.11.1]
* 126355983: casein kinase I isoform X1 [K08957; EC 2.7.11.1]
* scalloped (126281832): transcriptional enhancer factor [K09448]
* 126271956: unconventional myosin-Ie-like [K10356]
* Myo95E (126293423): unconventional myosin-Ia [K10356]
* 126318440: myosin heavy chain IB-like [K10356]
* 126323726: myosin ID heavy chain-like isoform X1 [K10356]
* Myo61F (126349682): unconventional myosin IC isoform X1 [K10356]
* Myo31DF (126354822): unconventional myosin ID isoform X1 [K10356]
* 14-3-3zeta (126345708): 14-3-3 protein beta/theta/zeta [K16197]
* Cad99C (126279125): protocadherin-15 [K16500]
* kug (126282042): protocadherin Fat 1/3 [K16506]
* ds (126278940): protocadherin-16/23 [K16507]
* ft (126278037): protocadherin Fat 4 [K16669]
* Mer (126284167): merlin [K16684]
* Sur-8 (126351350): leucine-rich repeat protein SHOC2 [K19613]
* p120ctn (126299340): catenin delta-2 [K23491]
* Cib2 (126336148): calcium and integrin-binding protein 2 [K23837]
* Tmhs (126271973): LHFPL tetraspan subfamily member protein [K23893]
